Organism: Acinetobacter populi. Proteins placed by automatic annotation (unreviewed entries).

Sub-pathway: (S)-dihydroorotate from bicarbonate
Step 1 of 3: carbamoyl-phosphate synthase (glutamine-hydrolyzing) (EC 6.3.5.5); glutaminase (EC 3.5.1.2). Genes: carA (CAP51_00720, A0A1Z9Z157)
  hydrogencarbonate + L-glutamine + 2 ATP + H2O = carbamoyl phosphate + L-glutamate + 2 ADP + phosphate + 2 H(+) [RHEA:18633]
  L-glutamine + H2O = L-glutamate + NH4(+) [RHEA:15889]
Step 1 of 3: carbamoyl-phosphate synthase (glutamine-hydrolyzing) (EC 6.3.5.5); carbamoyl-phosphate synthase (ammonia) (EC 6.3.4.16). Genes: carB (CAP51_00725, A0A1Z9Z144)
  hydrogencarbonate + L-glutamine + 2 ATP + H2O = carbamoyl phosphate + L-glutamate + 2 ADP + phosphate + 2 H(+) [RHEA:18633]
  hydrogencarbonate + NH4(+) + 2 ATP = carbamoyl phosphate + 2 ADP + phosphate + 2 H(+) [RHEA:18029]
Step 2 of 3: aspartate carbamoyltransferase (EC 2.1.3.2). Genes: pyrB (CAP51_14375, A0A1Z9YUL6)
  carbamoyl phosphate + L-aspartate = N-carbamoyl-L-aspartate + phosphate + H(+) [RHEA:20013]
Step 3 of 3: dihydroorotase (EC 3.5.2.3). Genes: pyrC (CAP51_10600, A0A1Z9YY35)
  (S)-dihydroorotate + H2O = N-carbamoyl-L-aspartate + H(+) [RHEA:24296]

Sub-pathway: orotate from (S)-dihydroorotate (quinone route)
Step 1 of 1: dihydroorotate dehydrogenase (quinone) (EC 1.3.5.2). Genes: pyrD (CAP51_06730, A0A1Z9YYZ7)
  (S)-dihydroorotate + a quinone = orotate + a quinol [RHEA:30187]

Sub-pathway: UMP from orotate
Step 1 of 2: orotate phosphoribosyltransferase (EC 2.4.2.10). Genes: pyrE (CAP51_12110, A0A1Z9YWR3)
  orotidine 5'-phosphate + diphosphate = orotate + 5-phospho-alpha-D-ribose 1-diphosphate [RHEA:10380]
Step 2 of 2: orotidine-5'-phosphate decarboxylase (EC 4.1.1.23). Genes: pyrF (CAP51_06960, A0A1Z9YZ53)
  orotidine 5'-phosphate + H(+) = UMP + CO2 [RHEA:11596]

Pathway: UMP biosynthesis via de novo pathway (pyrimidine metabolism) in Acinetobacter populi.
